Organism: Aquifex aeolicus VF5, genome GCF_000008625.1 (Aquificota); 2 of 3 orthologous groups of one pathway present.

- ThrB, Homoserine kinase (COG0083; EC 2.7.1.39): AQ_RS05125 (WP_010880834.1, 297 aa)
  L-homoserine + ATP = O-phospho-L-homoserine + ADP + H(+)
- ThrC, Threonine synthase (COG0498; EC 4.2.3.1): AQ_RS01740 (WP_010880238.1, 352 aa), AQ_RS02460 (WP_010880362.1, 409 aa)
  O-phospho-L-homoserine + H2O = L-threonine + phosphate
Not found in this genome: SrkA (COG2334)

Pathway or system: Threonine biosynthesis.
